# Cytoskeleton organisation > nuclear dynamics > nuclear shape determination > CRWN-interacting protein (KAKU4)

Organism: Eucalyptus grandis
Source: MapMan bin assignment (PLAZA 5.0)

Genes assigned to this bin (1):
- LOC104438378 (uncharacterized LOC104438378)

Identifier: 20.4.3.2
Parent bin: Cytoskeleton organisation > nuclear dynamics > nuclear shape determination
